Hypericibacter-adhaerens (paromita98/RECONSTRUCTION-OF-GENOME-SCALE-METABOLIC-MODEL): ethanolamine utilization
Organism: Hypericibacter adhaerens
19 reactions and 5 genes.

reaction | equation | compartment | EC | gene rule | PMID
rxn00173_c0: acetyl-CoA:phosphate acetyltransferase | Phosphate + Acetyl-CoA <-> CoA + Acetylphosphate | cytosol | 2.3.1.8 | - | -
rxn00225_c0: ATP:acetate phosphotransferase | ATP + Acetate <-> ADP + Acetylphosphate | cytosol | 2.7.2.1 | NZ_CP042582_1_1335002_1333824 or NZ_CP042582_1_969513_970649 | -
rxn00543_c0: Ethanol:NAD+ oxidoreductase | NAD + Ethanol <-> H+ + NADH + Acetaldehyde | cytosol | 1.1.1.1 | NZ_CP042582_1_1403109_1404215 | -
rxn00763_c0: Glycerol:NAD+ oxidoreductase | NAD + Glycerol <-> H+ + NADH + D-Glyceraldehyde | cytosol | 1.1.1.21, 1.1.1.139 | NZ_CP042582_1_1403109_1404215 or NZ_CP042582_1_4538686_4539510 or NZ_CP042582_1_4682220_4681402 | -
rxn01530_c0: Retinol:NAD+ oxidoreductase | NAD + Retinol <-> H+ + NADH + Retinal | cytosol | 1.1.1.1 | NZ_CP042582_1_1403109_1404215 | -
rxn01710_c0: Propane-1,3-diol:NAD+ 1-oxidoreductase | H+ + NADH + Propanal <-> NAD + Optal | cytosol | 1.1.1.1 | NZ_CP042582_1_1403109_1404215 | -
rxn01902_c0: Phenylethylalcohol:NAD+ oxidoreductase | NAD + 2-phenylethanol <-> H+ + NADH + alpha-Tolualdehyde | cytosol | 1.1.1.1 | NZ_CP042582_1_1403109_1404215 | -
rxn02996_c0: 4-Hydroxyphenylethanol:NAD+ oxidoreductase | NAD + Tyrosol <-> H+ + NADH + 4-Hydroxyphenylacetaldehyde | cytosol | 1.1.1.1 | NZ_CP042582_1_1403109_1404215 | -
rxn03282_c0: rxn03282 | NAD + 5beta-Cholestane-3alpha,7alpha,26-triol <-> H+ + NADH + 3alpha,7alpha-Dihydroxy-5beta-cholestan-26-al | cytosol | 1.1.1.1 | NZ_CP042582_1_1403109_1404215 | -
rxn03333_c0: 3,4-Dihydroxyphenylethyleneglycol:NAD+ oxidoreductase | NAD + 3,4-Dihydroxyphenylethyleneglycol <-> H+ + NADH + 3,4-Dihydroxymandelaldehyde | cytosol | 1.1.1.1 | NZ_CP042582_1_1403109_1404215 | -
rxn03955_c0: 3-Methylbutanol:NAD(P) oxidoreductase | NAD + Isoamyl alcohol <-> H+ + NADH + 3-Methylbutanal | cytosol | 1.1.1.1 | NZ_CP042582_1_1403109_1404215 | -
rxn04726_c0: 1-hydroxymethylnaphthalene:NAD+ oxidoreductase | NAD + 1-Naphthalenemethanol <-> H+ + NADH + 1-Naphthaldehyde | cytosol | 1.1.1.1 | NZ_CP042582_1_1403109_1404215 | -
rxn04736_c0: (2-naphthyl)methanol:NAD+ oxidoreductase | NAD + (2-Naphthyl)methanol <-> H+ + NADH + 2-Naphthaldehyde | cytosol | 1.1.1.1 | NZ_CP042582_1_1403109_1404215 | -
rxn04908_c0: Trichloroethanol:NAD+ oxidoreductase | H+ + NADH + Chloral hydrate -> H2O + NAD + Trichloroethanol | cytosol | 1.1.1.1 | NZ_CP042582_1_1403109_1404215 | -
rxn11809_c0: alcophosphamide:NAD+ oxidoreductase | H+ + NADH + Aldophosphamide <-> NAD + Alcophosphamide | cytosol | 1.1.1.1 | NZ_CP042582_1_1403109_1404215 | -
rxn11834_c0: 2-phenyl-1,3-propanediol monocarbamate:NAD+ oxidoreductase | NAD + 2-Phenyl-1,3-propanediol monocarbamate <-> H+ + NADH + 3-Carbamoyl-2-phenylpropionaldehyde | cytosol | 1.1.1.1 | NZ_CP042582_1_1403109_1404215 | -
rxn11838_c0: 4-hydroxy-5-phenyltetrahydro-1,3-oxazin-2-one:NAD+ oxidoreductase | NAD + 4-Hydroxy-5-phenyltetrahydro-1,3-oxazin-2-one <-> H+ + NADH + 5-Phenyl-1,3-oxazinane-2,4-dione | cytosol | 1.1.1.1 | NZ_CP042582_1_1403109_1404215 | -
rxn14054_c0: trans-3-Chloro-2-propene-1-ol:NAD+ oxidoreductase | NAD + trans-3-Chloro-2-propene-1-ol <-> H+ + NADH + 3-Chloroallyl aldehyde | cytosol | 1.1.1.1 | NZ_CP042582_1_1403109_1404215 | -
rxn14089_c0: cis-3-Chloro-2-propene-1-ol:NAD+ oxidoreductase | NAD + cis-3-Chloro-2-propene-1-ol <-> H+ + NADH + cis-3-Chloroallyl aldehyde | cytosol | 1.1.1.1 | NZ_CP042582_1_1403109_1404215 | -